Exchange/demand reaction in Clostridium niameyense DSM 100441
Subsystem of AGORA2 Clostridium niameyense DSM 100441, a genome-scale metabolic model of Clostridium niameyense DSM 100441, version 2.01. It holds 102 reactions and 110 genes.

1. Demand for ATP, Cytosolic
   ATP + H2O => ADP + H+ + phosphate  (cytosol)

2. DNA replication
   => DNA replication  (cytosol)
   Genes: (BN1711_RS00350 and BN1711_RS05205 and BN1711_RS05530 and BN1711_RS00930 and BN1711_RS01770 and BN1711_RS00960 and BN1711_RS12095 and BN1711_RS05455 and (BN1711_RS00935 or BN1711_RS11125 or BN1711_RS05875) and BN1711_RS03555 and BN1711_RS00955 and (BN1711_RS10625 or BN1711_RS02730 or BN1711_RS11235 or BN1711_RS00820) and BN1711_RS00090 and BN1711_RS07625 and BN1711_RS07630) or BN1711_RS03705 or BN1711_RS05585 or BN1711_RS07000

3. Protein biosynthesis
   => Protein biosynthesis  (cytosol)
   Genes: (BN1711_RS05425 and BN1711_RS11490 and BN1711_RS03315 and BN1711_RS09475 and BN1711_RS02880 and BN1711_RS01245 and BN1711_RS01185 and BN1711_RS01220 and BN1711_RS01095 and BN1711_RS00795 and BN1711_RS05215 and BN1711_RS02845 and BN1711_RS01195 and BN1711_RS00160 and BN1711_RS01170 and BN1711_RS02885 and BN1711_RS05260 and BN1711_RS02695 and BN1711_RS03560 and BN1711_RS01225 and BN1711_RS01165 and BN1711_RS01050 and BN1711_RS01295 and BN1711_RS02245 and BN1711_RS01940 and BN1711_RS05010 and BN1711_RS05635 and BN1711_RS01255 and BN1711_RS01215 and BN1711_RS01210 and BN1711_RS01205 and BN1711_RS01180 and BN1711_RS01230 and BN1711_RS09990 and BN1711_RS11755 and (BN1711_RS06365 or BN1711_RS01310) and BN1711_RS01235 and BN1711_RS11930 and BN1711_RS01190 and BN1711_RS01150 and BN1711_RS12010 and BN1711_RS03630 and BN1711_RS01240 and BN1711_RS02235 and BN1711_RS02240 and BN1711_RS00250 and BN1711_RS01320 and BN1711_RS01350 and BN1711_RS03475 and BN1711_RS01265 and BN1711_RS01200 and BN1711_RS09165 and BN1711_RS05475 and BN1711_RS03465 and BN1711_RS05540 and BN1711_RS01300 and BN1711_RS09425 and BN1711_RS01145 and BN1711_RS05495 and BN1711_RS01115 and BN1711_RS02855 and BN1711_RS01250 and BN1711_RS00825 and BN1711_RS02860 and BN1711_RS01260 and BN1711_RS00925 and BN1711_RS01345 and BN1711_RS00815 and BN1711_RS01175 and BN1711_RS01120 and BN1711_RS03320 and BN1711_RS01305) or BN1711_RS01125 or (BN1711_RS03020 or BN1711_RS02490) or BN1711_RS01140 or BN1711_RS00290 or BN1711_RS01110

4. RNA transcription
   => RNA transcription  (cytosol)
   Genes: BN1711_RS03710 and BN1711_RS05595 and BN1711_RS02410 and BN1711_RS00920 and (BN1711_RS01130 or BN1711_RS01135) and BN1711_RS05440 and (BN1711_RS01135 or BN1711_RS01130) and BN1711_RS01315

Boundary reactions, cytosol, leaves the system: Ubiquinol-8.

Boundary reactions, extracellular space, both ways: 1,2-Diacyl-sn-glycerol (dioctadecanoyl, n-C18:0); 1,5-Diaminopentane; L-cysteate(1-); Acetate; Acetaldehyde; N-acetyl-D-glucosamine; Adenosylcobalamin; D-alanine; L-alanine; D-Alanyl-D-alanine; Arbutin; L-arginine; Arsenobetaine; L-aspartate; Biotin; butanesulfonate; benzoate; Benzamide; calcium(2+); Cob(I)alamin; Cadmium; L-cysteinylglycine; Chloride; Carbon dioxide; Co2+; chromate; Cu2+; Erythritol; ethanesulfonate; Ethanol; Fe2+; Fe3+; Folate; Formate; D-Fructose; galactitol; D-Glucosamine; D-glucose; D-gluconate; L-glutamate; Glycine; glycine betaine; Glycerol; Gly-Cys; proton; Water; hexanesulfonate; Hg2+; L-histidine; Hypoxanthine; L-isoleucine; Isethionic acid; potassium; D-lactate; L-leucine; L-lysine; Maltose; D-Mannose; L-methionine; magnesium; Mn2+; D-Mannitol; 3-(n-Morpholino)Propanesulfonic Acid; methanesulfonate; Sodium; Nicotinate; Ammonium; O2; Ornithine; Lead; L-phenylalanine; Protoheme; hydrogenphosphate; (R)-Pantothenate; Putrescine; Riboflavin; Salicin; D-glucitol; L-serine; sulfate; Spermidine; Succinate; Sucrose; sulfoacetate; Taurine; Thiamin; L-threonine; Thymidine; Trehalose; L-tryptophan; D-Turanose; uracil; L-valine; Xanthine; Zinc.

Boundary reactions, cytosol, both ways: Produced biomass; Peptidoglycan polymer (n-1 subunits).

Genes: BN1711_RS00350, BN1711_RS05205, BN1711_RS05530, BN1711_RS00930, BN1711_RS01770, BN1711_RS00960, BN1711_RS12095, BN1711_RS05455, BN1711_RS00935, BN1711_RS11125, BN1711_RS05875, BN1711_RS03555, BN1711_RS00955, BN1711_RS10625, BN1711_RS02730, BN1711_RS11235, BN1711_RS00820, BN1711_RS00090, BN1711_RS07625, BN1711_RS07630, BN1711_RS03705, BN1711_RS05585, BN1711_RS07000, BN1711_RS05425, BN1711_RS11490, BN1711_RS03315, BN1711_RS09475, BN1711_RS02880, BN1711_RS01245, BN1711_RS01185, BN1711_RS01220, BN1711_RS01095, BN1711_RS00795, BN1711_RS05215, BN1711_RS02845, BN1711_RS01195, BN1711_RS00160, BN1711_RS01170, BN1711_RS02885, BN1711_RS05260, BN1711_RS02695, BN1711_RS03560, BN1711_RS01225, BN1711_RS01165, BN1711_RS01050, BN1711_RS01295, BN1711_RS02245, BN1711_RS01940, BN1711_RS05010, BN1711_RS05635, BN1711_RS01255, BN1711_RS01215, BN1711_RS01210, BN1711_RS01205, BN1711_RS01180, BN1711_RS01230, BN1711_RS09990, BN1711_RS11755, BN1711_RS06365, BN1711_RS01310, BN1711_RS01235, BN1711_RS11930, BN1711_RS01190, BN1711_RS01150, BN1711_RS12010, BN1711_RS03630, BN1711_RS01240, BN1711_RS02235, BN1711_RS02240, BN1711_RS00250, BN1711_RS01320, BN1711_RS01350, BN1711_RS03475, BN1711_RS01265, BN1711_RS01200, BN1711_RS09165, BN1711_RS05475, BN1711_RS03465, BN1711_RS05540, BN1711_RS01300, BN1711_RS09425, BN1711_RS01145, BN1711_RS05495, BN1711_RS01115, BN1711_RS02855, BN1711_RS01250, BN1711_RS00825, BN1711_RS02860, BN1711_RS01260, BN1711_RS00925, BN1711_RS01345, BN1711_RS00815, BN1711_RS01175, BN1711_RS01120, BN1711_RS03320, BN1711_RS01305, BN1711_RS01125, BN1711_RS03020, BN1711_RS02490, BN1711_RS01140, BN1711_RS00290, BN1711_RS01110, BN1711_RS03710, BN1711_RS05595, BN1711_RS02410, BN1711_RS00920, BN1711_RS01130, BN1711_RS01135, BN1711_RS05440, BN1711_RS01315